One subsystem of 441162.11 (emmamglass/ProbioticsAndWomensHealth), a genome-scale metabolic model of Burkholderia oklahomensis C6786: 18 reactions and 37 genes.
The model file names no subsystems; reactions are grouped by the subsystem or pathway that their identifiers have in BiGG, VMH, KEGG or MetaCyc, so a group may be only a fragment of its pathway.
Identifiers like boc:BG90_5272 are KEGG genes, often of other species, which seem to stand in for this genome's matching genes.

1. Acylamide aminohydrolase, EC 3.5.1.4
   Benzamide + H2O => Benzoate + NH3  (cytosol)
   Genes: boc:BG90_5272 or boc:BG90_4762 or vei:Veis_0353 or boc:BG90_5511 or mvq:MYVA_1393 or boc:BG90_4340 or boc:BG90_4007 or boc:BG90_424 or lagg:B0E33_10030 or boc:BG90_1726

2. Nitrile aminohydrolase, EC 3.5.5.1
   Cyanobenzene + 2 H2O <=> NH3 + Benzoate  (cytosol)
   Genes: dar:Daro_3329

3. Anthranilate:CoA ligase (AMP-forming), EC 6.2.1.32
   Anthranilate + ATP + CoA => Anthranilyl-CoA + PPi + AMP + H+  (cytosol)
   Genes: boc:BG90_6008

4. anthranilyl-CoA,NADH:oxygen oxidoreductase (de-aromatizing), EC 1.14.13.40
   2 NADPH + O2 + 2 H+ + Anthranilyl-CoA => 2-Amino-5-oxo-cyclohex-1-enecarboxy-CoA + H2O + 2 NADP  (cytosol)
   Genes: samy:DB32_005280 or mrm:A7982_12512

5. anthranilyl-CoA,NADH:oxygen oxidoreductase (de-aromatizing), EC 1.14.13.40
   2 NADH + O2 + 2 H+ + Anthranilyl-CoA => 2-Amino-5-oxo-cyclohex-1-enecarboxy-CoA + H2O + 2 NAD  (cytosol)
   Genes: samy:DB32_005280 or mrm:A7982_12512

6. Anthranilate,Nadh:Oxygen Oxidoreductase (1,2-Hydroxylating, Deaminating, Decarboxylating), EC 1.14.12.1
   Anthranilate + NADH + O2 + 3 H+ => NAD + CO2 + NH3 + Catechol  (cytosol)
   Genes: boc:BG90_4487 or bok:DM82_6175 or boc:BG90_4490 or pcq:PcP3B5_30230 or boc:BG90_4488

7. Anthranilate,Nadph:Oxygen Oxidoreductase (1,2-Hydroxylating, Deaminating, Decarboxylating), EC 1.14.12.1
   NADPH + O2 + 3 H+ + Anthranilate => NADP + CO2 + NH3 + Catechol  (cytosol)
   Genes: boc:BG90_4487 or bok:DM82_6175 or boc:BG90_4490 or pcq:PcP3B5_30230 or boc:BG90_4488

8. Benzoyl phosphate phosphohydrolase, EC 3.6.1.7
   Benzoyl phosphate + H2O => Phosphate + H+ + Benzoate  (cytosol)
   Genes: bok:DM82_4153

9. rxn07627, EC 1.14.13.-
   Thiobenzamide + NADPH + O2 + H+ <=> Thiobenzamide S-oxide + H2O + NADP  (cytosol)
   Genes: boc:BG90_4406

10. rxn07628, EC 1.14.13.-
   Thiobenzamide S-oxide + NADPH + O2 + H+ <=> Thiobenzamide S,S-dioxide + H2O + NADP  (cytosol)
   Genes: boc:BG90_4406

11. 5,5'-dehydrodivanillate,NADPH:oxygen oxidoreductase (demethylating)
   2,2'-dihydroxy-3,3'-dimethoxy-5,5'-dicarboxybiphenyl + NADPH + O2 + H+ => 2,2',3-Trihydroxy-3'-methoxy-5,5'-dicarboxybiphenyl + H2O + NADP + Formaldehyde  (cytosol)
   Genes: boc:BG90_5693

12. vanillin:NAD oxidoreductase, EC 1.2.1.67
   Vanillin + H2O + NAD <=> NADH + 2 H+ + Vanillate  (cytosol)
   Genes: phr:C6569_00880 or pstg:E8M01_18255

13. vanillate:oxygen oxidoreductase (demethylating), EC 1.14.13.82
   Vanillate + NADH + O2 + H+ => H2O + NAD + Formaldehyde + Protocatechuate  (cytosol)
   Genes: masz:C9I28_25945 or bch:Bcen2424_3621 or tak:Tharo_2223 or blas:BSY18_2458 or bam:Bamb_5899 or mym:A176_005994 or bpsl:WS57_17315 or lcp:LC55x_5412

14. 4-Hydroxybenzoate Carboxy-Lyase (Phenol-Forming), EC 4.1.1.61
   4-Hydroxybenzoate + H+ => Phenol + CO2  (cytosol)
   Genes: bok:DM82_2754

15. mandelamide hydrolase, EC 3.5.1.86
   (R)-Mandelamide + H2O => (R)-Mandelate + NH3  (cytosol)
   Genes: ppun:PP4_48060

16. 4-Hydroxybenzoylformate carboxy-lyase, EC 4.1.1.7
   4-Hydroxybenzoylformate + H+ => CO2 + p-Hydroxybenzaldehyde  (cytosol)
   Genes: boc:BG90_793

17. (S)-2-Hydroxy-2-Phenylacetate:Acceptor 2-Oxidoreductase, EC 1.1.99.31
   (S)-Mandelate + FMN <=> FMNH2 + Benzoylformate  (cytosol)
   Genes: bok:DM82_843 or bhm:D558_0941

18. Benzoylformate Carboxy-Lyase (Benzaldehyde-Forming), EC 4.1.1.7
   Benzoylformate + H+ => CO2 + Benzaldehyde  (cytosol)
   Genes: boc:BG90_793

Genes: boc:BG90_5272, boc:BG90_4762, vei:Veis_0353, boc:BG90_5511, mvq:MYVA_1393, boc:BG90_4340, boc:BG90_4007, boc:BG90_424, lagg:B0E33_10030, boc:BG90_1726, boc:BG90_6008, masz:C9I28_25945, bch:Bcen2424_3621, tak:Tharo_2223, blas:BSY18_2458, bam:Bamb_5899, mym:A176_005994, bpsl:WS57_17315, lcp:LC55x_5412, boc:BG90_4487, bok:DM82_6175, boc:BG90_4490, pcq:PcP3B5_30230, boc:BG90_4488, bok:DM82_4153, boc:BG90_4406, boc:BG90_5693, dar:Daro_3329, phr:C6569_00880, pstg:E8M01_18255, samy:DB32_005280, mrm:A7982_12512, bok:DM82_2754, ppun:PP4_48060, boc:BG90_793, bok:DM82_843, bhm:D558_0941

Subsystem: Aminobenzoate degradation